Caffeine metabolism - Gadus morhua (Atlantic cod)
KEGG pathway gmh00232
Organism: Gadus morhua (Atlantic cod) (Eukaryotes > Animals > Fishes > other Teleostei)
The steps and any description are KEGG's general ones. This genome's genes are matched to them by orthology.
Class: Metabolism > Biosynthesis of other secondary metabolites

[Reactions]
* 1-Methylxanthine => 1-Methyluric acid. 1-Methylxanthine + H2O + Oxygen <=> 1-Methyluric acid + Hydrogen peroxide (R07942, EC 1.17.3.2). Catalysed by xanthine dehydrogenase/oxidase: xdh (115542034).
* 1,3,7-Trimethyluric acid => 3,6,8-Trimethylallantoin. 1,3,7-Trimethyluric acid + Oxygen + 2 H2O <=> 3,6,8-Trimethylallantoin + CO2 + Hydrogen peroxide (R07981, EC 1.7.3.3). Catalysed by urate oxidase: uox (115555417).
* 1,7-Dimethylxanthine => 1,7-Dimethyluric acid. 1,7-Dimethylxanthine + Oxygen + H2O <=> 1,7-Dimethyluric acid + Hydrogen peroxide (R07977, EC 1.17.3.2). Catalysed by xanthine dehydrogenase/oxidase: xdh.
* Theobromine => 3,7-Dimethyluric acid. Theobromine + H2O + Oxygen <=> 3,7-Dimethyluric acid + Hydrogen peroxide (R07978, EC 1.17.3.2). Catalysed by xanthine dehydrogenase/oxidase: xdh.
* 7-Methylxanthine => 7-Methyluric acid. 7-Methylxanthine + Oxygen + H2O <=> 7-Methyluric acid + Hydrogen peroxide (R07979, EC 1.17.3.2). Catalysed by xanthine dehydrogenase/oxidase: xdh.
